Organism: Marinicauda salina. Proteins placed by automatic annotation (unreviewed entries).

Sub-pathway: malonyl-CoA from acetyl-CoA
Step 1 of 1: biotin carboxylase (EC 6.3.4.14). Genes: accC (DDZ18_06410, A0A2U2BTI8)
  N(6)-biotinyl-L-lysyl-[protein] + hydrogencarbonate + ATP = N(6)-carboxybiotinyl-L-lysyl-[protein] + ADP + phosphate + H(+) [RHEA:13501]
Step 1 of 1: acetyl-CoA carboxytransferase (EC 2.1.3.15). Genes: accA (DDZ18_11495, A0A2U2BS29), accD (DDZ18_00795, A0A2U2BVZ1)
  N(6)-carboxybiotinyl-L-lysyl-[protein] + acetyl-CoA = N(6)-biotinyl-L-lysyl-[protein] + malonyl-CoA [RHEA:54728]

Pathway: malonyl-CoA biosynthesis (lipid metabolism) in Marinicauda salina.
